Organism: Lupinus albus
Source: MapMan bin assignment (PLAZA 5.0)

Genes assigned to this bin (1):
- Lalb_Chr25g0283441

MapMan bin: Coenzyme metabolism > tetrapyrrol biosynthesis > siroheme biosynthesis > uroporphyrinogen III methyltransferase
Identifier: 7.12.3.1
Parent bin: Coenzyme metabolism > tetrapyrrol biosynthesis > siroheme biosynthesis
